EMBL GEMs Filimonas lacunae DSM 21054: Inorganic Ion Transport and Metabolism
Organism: Filimonas lacunae DSM 21054
27 reactions and 21 genes.
The model file names no subsystems; reactions are grouped by the subsystem or pathway that their identifiers have in BiGG, VMH, KEGG or MetaCyc, so a group may be only a fragment of its pathway.

1. Chloride transport out via proton antiport (2:1) (periplasm)
   H+ [cytosol] + 2 Chloride [periplasm] -> 2 Chloride [cytosol] + H+ [periplasm]
   Genes: WP_076379230.1

2. Cobalt (Co+2) transport out via proton antiport (periplasm)
   Co2+ [cytosol] + H+ [periplasm] -> H+ [cytosol] + Co2+ [periplasm]
   Genes: WP_084206268.1

3. Cuprous Oxidase (Cu+1), EC 1.16.3
   4 Cu+ + 4 H+ + O2 -> 4 Cu2+ + 2 H2O  (periplasm)
   Genes: WP_076381789.1

4. Copper transport in via permease (no H+)
   Cu2+ [periplasm] -> Cu2+ [cytosol]

5. Glycosyl transferase
   Enterochelin + UDPglucose -> H+ + UDP + Enterobactin monoglycosylated  (cytosol)

6. Glycosyl transferase
   UDPglucose + Enterobactin monoglycosylated -> H+ + UDP + Salmochelin-S4  (cytosol)

7. Enterochelin transport (secretion periplasm)
   Enterochelin [periplasm] + H+ [periplasm] -> H+ [cytosol] + Enterochelin [extracellular space]
   Genes: WP_076377426.1

8. Magnesium (Mg+2) ABC transporter (ubtake, periplasm), EC 3.6.3.2
   ATP [cytosol] + H2O [cytosol] + Magnesium [periplasm] -> ADP [cytosol] + H+ [cytosol] + Magnesium [cytosol] + Phosphate [cytosol]
   Genes: WP_076378286.1 or WP_076378882.1 or WP_076382147.1

9. Manganese (Mn+2) transport out via proton antiport (periplasm)
   Mn2+ [cytosol] + H+ [periplasm] -> H+ [cytosol] + Mn2+ [periplasm]
   Genes: WP_084206268.1

10. Sodium proton antiporter (H:NA is 2) (periplasm)
   Sodium [cytosol] + 2 H+ [periplasm] -> 2 H+ [cytosol] + Sodium [periplasm]
   Genes: WP_076382807.1 or WP_084206391.1

11. Sodium transport out via proton antiport (cytoplasm to periplasm)
   Sodium [cytosol] + H+ [periplasm] -> H+ [cytosol] + Sodium [periplasm]
   Genes: WP_076380607.1 or WP_076381882.1 or WP_076382528.1

12. Ammonia reversible transport (periplasm)
   Ammonium [periplasm] <-> Ammonium [cytosol]
   Genes: none (spontaneous)

13. Nickle (Ni+2) transport out via proton antiport (periplasm)
   Nickel [cytosol] + H+ [periplasm] -> H+ [cytosol] + Nickel [periplasm]
   Genes: WP_084206268.1

14. Nitrate transport in via nitrite antiport (periplasm)
   Nitrite [cytosol] + Nitrate [periplasm] -> Nitrate [cytosol] + Nitrite [periplasm]

15. O2 transport via diffusion (periplasm)
   O2 [periplasm] <-> O2 [cytosol]
   Genes: none (spontaneous)

16. Phosphate reversible transport via symport (periplasm)
   H+ [periplasm] + Phosphate [periplasm] <-> H+ [cytosol] + Phosphate [cytosol]
   Genes: WP_076375686.1

17. Salmochelin S4 transport secretion periplasm
   H+ [periplasm] + Salmochelin-S4 [periplasm] -> H+ [cytosol] + Salmochelin-S4 [extracellular space]

18. Sulfate transport via ABC system (periplasm), EC 3.6.3.25
   ATP [cytosol] + H2O [cytosol] + Sulfate [periplasm] -> ADP [cytosol] + H+ [cytosol] + Phosphate [cytosol] + Sulfate [cytosol]

19. Zinc (Zn+2) ABC transporter, efflux (periplasm), EC 3.6.3.5
   ATP [cytosol] + H2O [cytosol] + Zinc [cytosol] -> ADP [cytosol] + H+ [cytosol] + Phosphate [cytosol] + Zinc [periplasm]
   Genes: WP_076376603.1

20. Zinc (Zn+2) transport out via proton antiport (periplasm)
   Zinc [cytosol] + H+ [periplasm] -> H+ [cytosol] + Zinc [periplasm]
   Genes: WP_084206268.1

21. Cadmium (Cd+2) transport out via proton antiport (periplasm)
   Cadmium [cytosol] + H+ [periplasm] -> H+ [cytosol] + Cadmium [periplasm]
   Genes: WP_084206268.1

22. Cadmium (+2) transport in via permease (no H+)
   Cadmium [periplasm] -> Cadmium [cytosol]

23. Iron (II) transport via ABC system (periplasm)
   ATP [cytosol] + H2O [cytosol] + Fe2+ [periplasm] -> ADP [cytosol] + Fe2+ [cytosol] + H+ [cytosol] + Phosphate [cytosol]
   Genes: WP_076375853.1 or WP_076378409.1 or WP_076382152.1

24. Iron (Fe+2) transport out via proton antiport (periplasm)
   Fe2+ [cytosol] + H+ [periplasm] -> H+ [cytosol] + Fe2+ [periplasm]
   Genes: WP_084206268.1

25. Ferroxidase, EC 1.16.3.1
   4 Fe2+ + 4 H+ + O2 -> 4 Fe3+ + 2 H2O  (periplasm)
   Genes: WP_076381789.1

26. Potassium transport in via proton symport (periplasm)
   H+ [periplasm] + Potassium [periplasm] -> H+ [cytosol] + Potassium [cytosol]
   Genes: WP_076374945.1 or WP_076380330.1

27. Potassium transport out via proton antiport (periplasm)
   Potassium [cytosol] + H+ [periplasm] -> H+ [cytosol] + Potassium [periplasm]
   Genes: WP_076379391.1 or WP_076380607.1 or WP_076381094.1

Genes: WP_084206268.1, WP_076379230.1, WP_076381789.1, WP_076375853.1, WP_076378409.1, WP_076382152.1, WP_076377426.1, WP_076374945.1, WP_076380330.1, WP_076379391.1, WP_076380607.1, WP_076381094.1, WP_076378286.1, WP_076378882.1, WP_076382147.1, WP_076382807.1, WP_084206391.1, WP_076381882.1, WP_076382528.1, WP_076375686.1, WP_076376603.1